Arginine biosynthesis - Rhodoblastus sp. SSC7
KEGG pathway rhj00220
Organism: Rhodoblastus sp. SSC7 (Prokaryotes > Bacteria > Alphaproteobacteria > Rhodoblastus)
Genes are placed on KEGG's reference pathway by orthology. The organism may not use every step.
Only part of this genome's gene assignments is listed here.
Class: Metabolism > Amino acid metabolism

Ornithine biosynthesis, glutamate => ornithine (module M00028, complete in this genome)
Step 1: L-Glutamate => N-Acetyl-L-glutamate. Acetyl-CoA + L-Glutamate <=> CoA + N-Acetyl-L-glutamate (R00259, EC 2.3.1.1). Catalysed by glutamate N-acetyltransferase / amino-acid N-acetyltransferase: argJ (HZY79_06080); N-acetylglutamate synthase: HZY79_04740.
Step 2: N-Acetyl-L-glutamate => N-Acetyl-L-glutamate 5-phosphate. ATP + N-Acetyl-L-glutamate <=> ADP + N-Acetyl-L-glutamate 5-phosphate (R02649, EC 2.7.2.8). Catalysed by acetylglutamate kinase: argB (HZY79_00260).
Step 3: N-Acetyl-L-glutamate 5-phosphate => N-Acetyl-L-glutamate 5-semialdehyde. N-Acetyl-L-glutamate 5-semialdehyde + Orthophosphate + NADP+ <=> N-Acetyl-L-glutamate 5-phosphate + NADPH + H+ (R03443, EC 1.2.1.38). Catalysed by N-acetyl-gamma-glutamyl-phosphate reductase: argC (HZY79_14315).
Step 4: N-Acetyl-L-glutamate 5-semialdehyde => N-Acetylornithine. N-Acetylornithine + 2-Oxoglutarate <=> N-Acetyl-L-glutamate 5-semialdehyde + L-Glutamate (R02283, EC 2.6.1.11). Catalysed by acetylornithine/N-succinyldiaminopimelate aminotransferase: argF (HZY79_00160).
Step 5: N-Acetylornithine => L-Ornithine. N-Acetylornithine + H2O <=> Acetate + L-Ornithine (R00669, EC 3.5.1.16). Catalysed by acetylornithine deacetylase: argE (HZY79_00145). Alternatively: N-Acetylornithine + L-Glutamate <=> L-Ornithine + N-Acetyl-L-glutamate (R02282, EC 2.3.1.35). Catalysed by glutamate N-acetyltransferase / amino-acid N-acetyltransferase: argJ.

Arginine biosynthesis, glutamate => acetylcitrulline => arginine (module M00845, partly present)
Step 1: L-Glutamate => N-Acetyl-L-glutamate. Reaction R00259 (argJ, HZY79_04740), as in step 1 of module M00028.
Step 2: N-Acetyl-L-glutamate => N-Acetyl-L-glutamate 5-phosphate. Reaction R02649 (argB), as in step 2 of module M00028.
Step 3: N-Acetyl-L-glutamate 5-phosphate => N-Acetyl-L-glutamate 5-semialdehyde. Reaction R03443 (argC), as in step 3 of module M00028.
Step 4: N-Acetyl-L-glutamate 5-semialdehyde => N-Acetylornithine. Reaction R02283 (argF), as in step 4 of module M00028.
Step 5: N-Acetylornithine + Carbamoyl phosphate => N-Acetyl-L-citrulline. Reaction R07245.
Step 6: N-Acetyl-L-citrulline => L-Citrulline. N-Acetyl-L-citrulline + H2O <=> Acetate + L-Citrulline (R09107, EC 3.5.1.16). Catalysed by acetylornithine deacetylase: argE.
Step 7: L-Citrulline + L-Aspartate => N-(L-Arginino)succinate. ATP + L-Citrulline + L-Aspartate <=> AMP + Diphosphate + N-(L-Arginino)succinate (R01954, EC 6.3.4.5). Catalysed by argininosuccinate synthase: HZY79_01855.
Step 8: N-(L-Arginino)succinate => L-Arginine + Fumarate. N-(L-Arginino)succinate <=> Fumarate + L-Arginine (R01086, EC 4.3.2.1). Catalysed by argininosuccinate lyase: argH (HZY79_05700).

Further reactions
* L-Glutamine => Carbamoyl phosphate. 2 ATP + L-Glutamine + HCO3- + H2O <=> 2 ADP + Orthophosphate + L-Glutamate + Carbamoyl phosphate (R00575, EC 6.3.5.5). Catalysed by carbamoyl-phosphate synthase large subunit: carB (HZY79_09265); carbamoyl-phosphate synthase small subunit: carA (HZY79_09445).
* L-Arginine => L-Ornithine + Urea. L-Arginine + H2O <=> L-Ornithine + Urea (R00551, EC 3.5.3.1). Catalysed by arginase: rocF (HZY79_14530).
* L-Glutamate <=> Ammonia. L-Glutamate + NAD+ + H2O <=> 2-Oxoglutarate + Ammonia + NADH + H+ (R00243, EC 1.4.1.2). Catalysed by glutamate dehydrogenase: HZY79_06560.
* L-Glutamine => Ammonia. L-Glutamine + H2O <=> L-Glutamate + Ammonia (R00256, EC 3.5.1.2, 6.3.5.5). Catalysed by glutaminase: HZY79_01545; carbamoyl-phosphate synthase large subunit: carB; carbamoyl-phosphate synthase small subunit: carA; phosphoribosylformylglycinamidine synthase subunit PurQ / glutaminase: purQ (HZY79_04645).
* 2-Oxoglutarate => L-Glutamate. L-Aspartate + 2-Oxoglutarate <=> Oxaloacetate + L-Glutamate (R00355, EC 2.6.1.1). Catalysed by aspartate aminotransferase: HZY79_09175.

Modules complete in this genome
* Ornithine biosynthesis, glutamate => ornithine (M00028)
